Organism: Candida maltosa Xu316. Proteins placed by automatic annotation (unreviewed entries).

Sub-pathway: S-adenosyl-L-methionine from L-methionine
Step 1 of 1: methionine adenosyltransferase (EC 2.5.1.6). Genes: G210_5449 (M3K377)
  L-methionine + ATP + H2O = S-adenosyl-L-methionine + phosphate + diphosphate [RHEA:21080]

Pathway: S-adenosyl-L-methionine biosynthesis (amino-acid biosynthesis) in Candida maltosa Xu316.
